Organism: Silvibacterium dinghuense. Proteins placed by automatic annotation (unreviewed entries).

Sub-pathway: sirohydrochlorin from precorrin-2
Step 1 of 1: precorrin-2 dehydrogenase (EC 1.3.1.76). Genes: ESZ00_04480 (A0A4Q1SIF4)
  precorrin-2 + NAD(+) = sirohydrochlorin + NADH + 2 H(+) [RHEA:15613]

Pathway: siroheme biosynthesis (porphyrin-containing compound metabolism) in Silvibacterium dinghuense.
